Organism: Candidatus Xenolissoclinum pacificiensis L6. Proteins placed by automatic annotation (unreviewed entries).

Sub-pathway: 7,8-dihydroneopterin triphosphate from GTP
Step 1 of 1: GTP cyclohydrolase I (EC 3.5.4.16). Genes: P857_1143 (W2V2R3)
  GTP + H2O = 7,8-dihydroneopterin 3'-triphosphate + formate + H(+) [RHEA:17473]

Pathway: 7,8-dihydroneopterin triphosphate biosynthesis (cofactor biosynthesis) in Candidatus Xenolissoclinum pacificiensis L6.
